One subsystem of SRR22360824_bin.21 (ParkinsonLab/Chicken_microbiome), a genome-scale metabolic model of Candidatus Gallimonas gallistercoris: 5 reactions and 5 genes.

reaction | equation | compartment | EC | gene rule | PMID
Raffinose fructohydrolase | H2O + Melitose => D-Fructose + Melibiose | cytosol | 3.2.1.26 | k141_44857_4573_6228 | -
Stachyose fructohydrolase | H2O + Stachyose => D-Fructose + Manninotriose | cytosol | 3.2.1.26 | k141_40304_38443_39894 | -
Sucrose 6-phosphate fructohydrolase | H2O + 6-Phosphosucrose => D-glucose-6-phosphate + D-Fructose | cytosol | 3.2.1.26 | k141_54506_1778_579 | -
sucrose alpha-glucohydrolase | H2O + Sucrose => ALPHA-D-GLUCOSE + FRUCTOSE | cytosol | 3.2.1.26, 3.2.1.48 | k141_199161_5727_6653 | -
R06102 | H2O + 6-Phosphosucrose => FRUCTOSE + 6-O-phosphonato-alpha-D-glucopyranose | cytosol | 3.2.1.26 | k141_50481_5826_3058 | -

Genes: k141_44857_4573_6228, k141_40304_38443_39894, k141_54506_1778_579, k141_199161_5727_6653, k141_50481_5826_3058

Subsystem: inulin degradation